Siroheme biosynthesis in Andreesenia angusta

Class: Porphyrin-containing compound metabolism. Proteins placed by automatic annotation (unreviewed entries).

Other members. Genes: cysG (EUAN_03070, A0A1S1VA06)
